Organism: Arcanobacterium phocae. Proteins placed by automatic annotation (unreviewed entries).

Sub-pathway: UDP from UMP (UMPK route)
Step 1 of 1: UMP kinase (EC 2.7.4.22). Genes: pyrH (SAMN04489737_1655, A0A1H2LNB1)
  UMP + ATP = UDP + ADP [RHEA:24400]

Pathway: CTP biosynthesis via de novo pathway (pyrimidine metabolism) in Arcanobacterium phocae.
